Porphyrin metabolism - Leptospira gorisiae
KEGG pathway lgor00860
Organism: Leptospira gorisiae (Prokaryotes > Bacteria > Spirochaetota > Leptospira)
Projected from a reference pathway through KEGG orthologs, so not all of it need apply to this organism.
Only part of this genome's gene assignments is listed here.
Class: Metabolism > Metabolism of cofactors and vitamins

[Reactions]
* L-Glutamate => L-Glutamyl-tRNA(Glu). tRNA(Glu) + L-Glutamate + ATP <=> L-Glutamyl-tRNA(Glu) + Diphosphate + AMP (R05578, EC 6.1.1.17). Catalysed by glutamyl-tRNA synthetase: gltX (AB3N59_17465).
* 5-Aminolevulinate => Porphobilinogen. 2 5-Aminolevulinate <=> Porphobilinogen + 2 H2O (R00036, EC 4.2.1.24). Catalysed by porphobilinogen synthase: hemB (AB3N59_20120).
* Coproporphyrinogen III => Protoporphyrinogen IX. Coproporphyrinogen III + 2 S-Adenosyl-L-methionine <=> Protoporphyrinogen IX + 2 CO2 + 2 L-Methionine + 2 5'-Deoxyadenosine (R06895, EC 1.3.98.3). Catalysed by oxygen-independent coproporphyrinogen III oxidase: hemN (AB3N59_20095).
* Protoporphyrin => Heme. Protoporphyrin + Fe2+ <=> Heme + 2 H+ (R00310, EC 4.98.1.1). Catalysed by protoporphyrin/coproporphyrin ferrochelatase: hemH (AB3N59_20080).
* Dimethylbenzimidazole => N1-(5-Phospho-alpha-D-ribosyl)-5,6-dimethylbenzimidazole. Nicotinate D-ribonucleotide + Dimethylbenzimidazole <=> Nicotinate + N1-(5-Phospho-alpha-D-ribosyl)-5,6-dimethylbenzimidazole + H+ (R04148, EC 2.4.2.21). Catalysed by nicotinate-nucleotide--dimethylbenzimidazole phosphoribosyltransferase: cobT (AB3N59_17515).
* N1-(5-Phospho-alpha-D-ribosyl)-5,6-dimethylbenzimidazole => alpha-Ribazole. N1-(5-Phospho-alpha-D-ribosyl)-5,6-dimethylbenzimidazole + H2O <=> alpha-Ribazole + Orthophosphate (R04594, EC 3.1.3.73). Catalysed by alpha-ribazole phosphatase: cobC (AB3N59_17525).
* Coproporphyrin III => Fe-coproporphyrin III. Fe-coproporphyrin III + 2 H+ <=> Coproporphyrin III + Fe2+ (R11329, EC 4.99.1.9). Catalysed by protoporphyrin/coproporphyrin ferrochelatase: hemH.
* Fe2+ => Fe3+. Oxygen + 4 Fe2+ + 4 H+ <=> 4 Fe3+ + 2 H2O (R00078, EC 1.16.3.1). Catalysed by bacterioferritin: bfr (AB3N59_11490).
* Heme => Heme O. Heme + H2O + trans,trans-Farnesyl diphosphate <=> Heme O + Diphosphate (R07411, EC 2.5.1.141). Catalysed by heme o synthase: cyoE (AB3N59_17190).
